# Carbon fixation pathways in prokaryotes - Streptomyces luteireticuli
KEGG pathway slua00720
Organism: Streptomyces luteireticuli (Prokaryotes > Bacteria > Actinomycetota > Streptomyces)
Derived from the reference map by orthology, which does not show that the pathway is active here.
Class: Metabolism > Energy metabolism

Phosphate acetyltransferase-acetate kinase pathway, acetyl-CoA => acetate (module M00579, complete in this genome):
1. Acetyl-CoA <=> Acetyl phosphate. Acetyl-CoA + Orthophosphate <=> CoA + Acetyl phosphate (R00230, EC 2.3.1.8). Catalysed by phosphate acetyltransferase: pta (AB8735_25880).
2. Acetyl phosphate <=> Acetate. ATP + Acetate <=> ADP + Acetyl phosphate (R00315, EC 2.7.2.1). Catalysed by acetate kinase: AB8735_25875.

Reductive citrate cycle (Arnon-Buchanan cycle) (module M00173, partly present):
1. Acetyl-CoA => Pyruvate. 2 Reduced ferredoxin + Acetyl-CoA + CO2 + 2 H+ <=> 2 Oxidized ferredoxin + Pyruvate + CoA (R01196, EC 1.2.7.11). Catalysed by 2-oxoglutarate/2-oxoacid ferredoxin oxidoreductase subunit alpha: AB8735_17910; 2-oxoglutarate/2-oxoacid ferredoxin oxidoreductase subunit beta: AB8735_17915.
2. Pyruvate => Phosphoenolpyruvate. ATP + Pyruvate + Orthophosphate <=> AMP + Phosphoenolpyruvate + Diphosphate (R00206, EC 2.7.9.1). Catalysed by pyruvate, orthophosphate dikinase: ppdK (AB8735_13735).
3. Phosphoenolpyruvate => Oxaloacetate. Orthophosphate + Oxaloacetate <=> H2O + Phosphoenolpyruvate + CO2 (R00345, EC 4.1.1.31). Catalysed by phosphoenolpyruvate carboxylase: ppc (AB8735_16495).
4. Oxaloacetate => (S)-Malate. (S)-Malate + NAD+ <=> Oxaloacetate + NADH + H+ (R00342, EC 1.1.1.37). Catalysed by malate dehydrogenase: AB8735_22685.
5. (S)-Malate <=> Fumarate. (S)-Malate <=> Fumarate + H2O (R01082, EC 4.2.1.2). Catalysed by fumarate hydratase, class I: AB8735_23895; fumarate hydratase, class II: AB8735_23885.
6. Fumarate <=> Succinate. Quinone + Succinate <=> Hydroquinone + Fumarate (R02164, EC 1.3.5.1). Catalysed by succinate dehydrogenase flavoprotein subunit: AB8735_14820, sdhA (AB8735_22890), AB8735_24015; succinate dehydrogenase iron-sulfur subunit: AB8735_14825, AB8735_22885, AB8735_24010; succinate dehydrogenase cytochrome b subunit: AB8735_14815, sdhC (AB8735_22900); succinate dehydrogenase membrane anchor subunit: AB8735_22895.
7. Succinate => Succinyl-CoA. ATP + Succinate + CoA <=> ADP + Orthophosphate + Succinyl-CoA (R00405, EC 6.2.1.5). Catalysed by succinyl-CoA synthetase alpha subunit: sucD (AB8735_22640); succinyl-CoA synthetase beta subunit: sucC (AB8735_22635).
8. Succinyl-CoA => 2-Oxoglutarate. 2 Reduced ferredoxin + Succinyl-CoA + CO2 + 2 H+ <=> 2 Oxidized ferredoxin + 2-Oxoglutarate + CoA (R01197, EC 1.2.7.11, 1.2.7.3). Catalysed by 2-oxoglutarate/2-oxoacid ferredoxin oxidoreductase subunit alpha: AB8735_17910; 2-oxoglutarate/2-oxoacid ferredoxin oxidoreductase subunit beta: AB8735_17915.
9. 2-Oxoglutarate => Isocitrate. Isocitrate + NADP+ <=> 2-Oxoglutarate + CO2 + NADPH + H+ (R00267, EC 1.1.1.42). Catalysed by isocitrate dehydrogenase: AB8735_30720.
10. Isocitrate => cis-Aconitate. Isocitrate <=> cis-Aconitate + H2O (R01900, EC 4.2.1.3). Catalysed by aconitate hydratase A / 2-methylisocitrate dehydratase: acnA (AB8735_28455).
11. cis-Aconitate => Citrate. Citrate <=> cis-Aconitate + H2O (R01325, EC 4.2.1.3). Catalysed by aconitate hydratase A / 2-methylisocitrate dehydratase: acnA.
12. Citrate => (3S)-Citryl-CoA. Reaction R01322. No gene is listed for this step.
13. (3S)-Citryl-CoA => Oxaloacetate + Acetyl-CoA. Reaction R00354. No gene is listed for this step.

Further reactions:
(S)-Methylmalonyl-CoA => (R)-Methylmalonyl-CoA. (R)-Methylmalonyl-CoA <=> (S)-Methylmalonyl-CoA (R02765, EC 5.1.99.1). Catalysed by methylmalonyl-CoA/ethylmalonyl-CoA epimerase: mce (AB8735_25715).
(R)-Methylmalonyl-CoA <=> Succinyl-CoA (R00833, EC 5.4.99.2). Catalysed by methylmalonyl-CoA mutase: scpA (AB8735_07215), mutA (AB8735_07220); methylmalonyl-CoA mutase, N-terminal domain: AB8735_22935.
Acetoacetyl-CoA => Acetyl-CoA. 2 Acetyl-CoA <=> CoA + Acetoacetyl-CoA (R00238, EC 2.3.1.9). Catalysed by acetyl-CoA C-acetyltransferase: AB8735_16245, AB8735_25720, AB8735_30245.
10-Formyltetrahydrofolate => 5,10-Methenyltetrahydrofolate. 5,10-Methenyltetrahydrofolate + H2O <=> 10-Formyltetrahydrofolate + H+ (R01655, EC 3.5.4.9). Catalysed by methylenetetrahydrofolate dehydrogenase (NADP+) / methenyltetrahydrofolate cyclohydrolase: AB8735_05990, AB8735_22670; methenyltetrahydrofolate cyclohydrolase: AB8735_05985.
5,10-Methenyltetrahydrofolate => 5,10-Methylenetetrahydrofolate. 5,10-Methylenetetrahydrofolate + NADP+ <=> 5,10-Methenyltetrahydrofolate + NADPH (R01220, EC 1.5.1.5). Catalysed by methylenetetrahydrofolate dehydrogenase (NADP+) / methenyltetrahydrofolate cyclohydrolase: AB8735_05990, AB8735_22670.
5,10-Methylenetetrahydrofolate => 5-Methyltetrahydrofolate. 5-Methyltetrahydrofolate + NAD+ <=> 5,10-Methylenetetrahydrofolate + NADH + H+ (R07168, EC 1.5.1.54). Catalysed by methylenetetrahydrofolate reductase (NADH): metF (AB8735_11100).
Acetate => Acetyl-CoA. ATP + Acetate + CoA <=> AMP + Diphosphate + Acetyl-CoA (R00235, EC 6.2.1.1). Catalysed by acetyl-CoA synthetase: acs (AB8735_20620), AB8735_29285.

Modules complete in this genome:
Phosphate acetyltransferase-acetate kinase pathway, acetyl-CoA => acetate (M00579)
